Pathway: Arginine biosynthesis - Acutalibacter muris
KEGG pathway amur00220
Organism: Acutalibacter muris (Prokaryotes > Bacteria > Clostridia > Acutalibacter)
Genes are placed on KEGG's reference pathway by orthology. The organism may not use every step.
Class: Metabolism > Amino acid metabolism

Ornithine biosynthesis, glutamate => ornithine (module M00028, complete in this genome)
Step 1: L-Glutamate => N-Acetyl-L-glutamate. Acetyl-CoA + L-Glutamate <=> CoA + N-Acetyl-L-glutamate (R00259, EC 2.3.1.1). Catalysed by glutamate N-acetyltransferase / amino-acid N-acetyltransferase: ADH66_08555.
Step 2: N-Acetyl-L-glutamate => N-Acetyl-L-glutamate 5-phosphate. ATP + N-Acetyl-L-glutamate <=> ADP + N-Acetyl-L-glutamate 5-phosphate (R02649, EC 2.7.2.8). Catalysed by acetylglutamate kinase: ADH66_08565.
Step 3: N-Acetyl-L-glutamate 5-phosphate => N-Acetyl-L-glutamate 5-semialdehyde. N-Acetyl-L-glutamate 5-semialdehyde + Orthophosphate + NADP+ <=> N-Acetyl-L-glutamate 5-phosphate + NADPH + H+ (R03443, EC 1.2.1.38). Catalysed by N-acetyl-gamma-glutamyl-phosphate reductase: ADH66_08550.
Step 4: N-Acetyl-L-glutamate 5-semialdehyde => N-Acetylornithine. N-Acetylornithine + 2-Oxoglutarate <=> N-Acetyl-L-glutamate 5-semialdehyde + L-Glutamate (R02283, EC 2.6.1.11). Catalysed by acetylornithine/N-succinyldiaminopimelate aminotransferase: ADH66_08570.
Step 5: N-Acetylornithine <=> L-Ornithine. N-Acetylornithine + L-Glutamate <=> L-Ornithine + N-Acetyl-L-glutamate (R02282, EC 2.3.1.35). Catalysed by glutamate N-acetyltransferase / amino-acid N-acetyltransferase: ADH66_08555.

Arginine biosynthesis, ornithine => arginine (module M00844, complete in this genome)
Step 1: Carbamoyl phosphate + L-Ornithine => L-Citrulline. Carbamoyl phosphate + L-Ornithine <=> Orthophosphate + L-Citrulline (R01398, EC 2.1.3.3). Catalysed by ornithine carbamoyltransferase: ADH66_08575.
Step 2: L-Citrulline + L-Aspartate => N-(L-Arginino)succinate. ATP + L-Citrulline + L-Aspartate <=> AMP + Diphosphate + N-(L-Arginino)succinate (R01954, EC 6.3.4.5). Catalysed by argininosuccinate synthase: ADH66_08535.
Step 3: N-(L-Arginino)succinate => L-Arginine + Fumarate. N-(L-Arginino)succinate <=> Fumarate + L-Arginine (R01086, EC 4.3.2.1). Catalysed by argininosuccinate lyase: ADH66_08545.

Ornithine-ammonia cycle (module M00978, partly present)
Step 1: Ammonia => L-Glutamine. ATP + L-Glutamate + Ammonia <=> ADP + Orthophosphate + L-Glutamine (R00253, EC 6.3.1.2). Catalysed by glutamine synthetase: ADH66_13120, ADH66_13140, ADH66_13255.
Step 2: L-Glutamine => Carbamoyl phosphate. 2 ATP + L-Glutamine + HCO3- + H2O <=> 2 ADP + Orthophosphate + L-Glutamate + Carbamoyl phosphate (R00575, EC 6.3.5.5). Catalysed by carbamoyl-phosphate synthase large subunit: ADH66_13245, ADH66_15430; carbamoyl-phosphate synthase small subunit: ADH66_13250.
Step 3: Carbamoyl phosphate => L-Citrulline. Reaction R01398 (ADH66_08575), as in step 1 of module M00844.
Step 4: L-Citrulline => N-(L-Arginino)succinate. Reaction R01954 (ADH66_08535), as in step 2 of module M00844.
Step 5: N-(L-Arginino)succinate => L-Arginine. Reaction R01086 (ADH66_08545), as in step 3 of module M00844.
Step 6: L-Arginine => CO2 + Ammonia. Reaction R13308. No gene is listed for this step.

Further reactions
L-Glutamate <=> Ammonia. L-Glutamate + NADP+ + H2O <=> 2-Oxoglutarate + Ammonia + NADPH + H+ (R00248, EC 1.4.1.4). Catalysed by glutamate dehydrogenase (NADP+): ADH66_14030.
L-Glutamine => Ammonia. L-Glutamine + H2O <=> L-Glutamate + Ammonia (R00256, EC 3.5.1.2, 6.3.5.5). Catalysed by glutaminase: ADH66_03445; carbamoyl-phosphate synthase large subunit: ADH66_13245, ADH66_15430; carbamoyl-phosphate synthase small subunit: ADH66_13250.

Compounds on the reference map, across all species
CO2; Ammonia; L-Glutamate; 2-Oxoglutarate; L-Aspartate; L-Arginine; L-Glutamine; L-Ornithine; Urea; Fumarate; Carbamoyl phosphate; L-Citrulline; N-Acetylornithine; N-Acetyl-L-glutamate; Urea-1-carboxylate; N-Acetyl-L-glutamate 5-semialdehyde; N-(L-Arginino)succinate; N-Acetyl-L-glutamate 5-phosphate; N-Acetyl-L-citrulline; LysW-L-glutamate; LysW-L-glutamyl 5-phosphate; LysW-L-glutamate 5-semialdehyde; LysW-L-ornithine

Modules complete in this genome
Ornithine biosynthesis, glutamate => ornithine (M00028)
Arginine biosynthesis, ornithine => arginine (M00844)

Related pathways
Citrate cycle (TCA cycle); Pyrimidine metabolism; Alanine, aspartate and glutamate metabolism; Arginine and proline metabolism; D-Amino acid metabolism; Nitrogen metabolism
